Organism: Qipengyuania nanhaisediminis. Proteins placed by automatic annotation (unreviewed entries).

Sub-pathway: 7,8-dihydroneopterin triphosphate from GTP
Step 1 of 1: GTP cyclohydrolase I (EC 3.5.4.16). Genes: folE (SAMN04488060_1261, A0A1I5MDS3)
  GTP + H2O = 7,8-dihydroneopterin 3'-triphosphate + formate + H(+) [RHEA:17473]

Pathway: 7,8-dihydroneopterin triphosphate biosynthesis (cofactor biosynthesis) in Qipengyuania nanhaisediminis.
